Histidine metabolism in Sharpea azabuensis DSM 18934
Subsystem of EMBL GEMs Sharpea azabuensis DSM 18934, a genome-scale metabolic model of Sharpea azabuensis DSM 18934. It holds 10 reactions and 11 genes.
The model file names no subsystems; reactions are grouped by the subsystem or pathway that their identifiers have in BiGG, VMH, KEGG or MetaCyc, so a group may be only a fragment of its pathway.

- ATP + Alpha-D-Ribose 5-phosphate <-> AMP + H+ + 5-Phospho-alpha-D-ribose 1-diphosphate in the cytosol. Phosphoribosylpyrophosphate synthetase (EC 2.7.6.1), encoded by T529_RS0109210 [WP_033163314_1].
- ATP + 5-Phospho-alpha-D-ribose 1-diphosphate -> Diphosphate + 1-(5-Phosphoribosyl)-ATP in the cytosol. ATP phosphoribosyltransferase (EC 2.4.2.17), encoded by hisG [WP_033162358_1].
- H2O + 1-(5-Phosphoribosyl)-ATP -> H+ + Diphosphate + 1-(5-Phosphoribosyl)-AMP in the cytosol. Phosphoribosyl-ATP pyrophosphatase (EC 3.6.1.31), encoded by hisI [WP_033162352_1].
- H2O + 1-(5-Phosphoribosyl)-AMP -> 1-(5-Phosphoribosyl)-5-[(5-phosphoribosylamino)methylideneamino]imidazole-4-carboxamide in the cytosol. Phosphoribosyl-AMP cyclohydrolase (EC 3.5.4.19), encoded by hisI [WP_033162352_1].
- 1-(5-Phosphoribosyl)-5-[(5-phosphoribosylamino)methylideneamino]imidazole-4-carboxamide <-> 5-[(5-phospho-1-deoxyribulos-1-ylamino)methylideneamino]-1-(5-phosphoribosyl)imidazole-4-carboxamide in the cytosol. 1-(5-phosphoribosyl)-5-[(5-phosphoribosylamino)methylideneamino)imidazole-4-carboxamide isomerase (EC 5.3.1.16), encoded by hisA [WP_033162354_1].
- L-Glutamine + 5-[(5-phospho-1-deoxyribulos-1-ylamino)methylideneamino]-1-(5-phosphoribosyl)imidazole-4-carboxamide -> 5-Amino-1-(5-Phospho-D-ribosyl)imidazole-4-carboxamide + D-erythro-1-(Imidazol-4-yl)glycerol 3-phosphate + L-Glutamate + H+ in the cytosol. Imidazole-glycerol-3-phosphate synthase (EC 4.1.3.-), encoded by hisF [WP_033162353_1] and hisH [WP_033162355_1].
- D-erythro-1-(Imidazol-4-yl)glycerol 3-phosphate -> H2O + 3-(Imidazol-4-yl)-2-oxopropyl phosphate in the cytosol. Imidazoleglycerol-phosphate dehydratase (EC 4.2.1.19), encoded by hisB [WP_033162356_1].
- L-Glutamate + 3-(Imidazol-4-yl)-2-oxopropyl phosphate -> 2-Oxoglutarate + L-Histidinol phosphate in the cytosol. Histidinol-phosphate transaminase (EC 2.6.1.9), encoded by hisC [WP_033162278_1].
- H2O + L-Histidinol phosphate -> L-Histidinol + Phosphate in the cytosol. Histidinol-phosphatase (EC 3.1.3.15), encoded by T529_RS0102610 [WP_033162068_1] or T529_RS0104095 [WP_033162351_1].
- H2O + L-Histidinol + 2 NAD+ -> 3 H+ + L-Histidine + 2 NADH in the cytosol. Histidinol dehydrogenase (EC 1.1.1.23), encoded by hisD [WP_033162357_1].

Genes: hisG, hisD, T529_RS0102610, T529_RS0104095, hisC, hisF, hisH, hisB, hisI, hisA, T529_RS0109210